Isopentenyl diphosphate biosynthesis via DXP pathway in Virgibacillus chiguensis

Class: Isoprenoid biosynthesis. Proteins placed by automatic annotation (unreviewed entries).

Sub-pathway: isopentenyl diphosphate from 1-deoxy-D-xylulose 5-phosphate
Step 3 of 6: 4-(cytidine 5'-diphospho)-2-C-methyl-D-erythritol kinase (EC 2.7.1.148). Genes: ispE (SAMN05421807_11534, A0A1M5W7W6)
  4-CDP-2-C-methyl-D-erythritol + ATP = 4-CDP-2-C-methyl-D-erythritol 2-phosphate + ADP + H(+) [RHEA:18437]
